Pathway: Fatty acid degradation - Lactobacillus amylolyticus
KEGG pathway lamy00071
Organism: Lactobacillus amylolyticus (Prokaryotes > Bacteria > Bacilli > Lactobacillus)
Derived from the reference map by orthology, which does not show that the pathway is active here.
Class: Metabolism > Lipid metabolism

[Reactions]
  3-Oxohexanoyl-CoA <=> Butanoyl-CoA + Acetyl-CoA. Acetyl-CoA + Butanoyl-CoA <=> CoA + 3-Oxohexanoyl-CoA (R01177, EC 2.3.1.9). Catalysed by acetyl-CoA C-acetyltransferase: B1745_05025.
  Acetoacetyl-CoA <=> Acetyl-CoA. 2 Acetyl-CoA <=> CoA + Acetoacetyl-CoA (R00238, EC 2.3.1.9). Catalysed by acetyl-CoA C-acetyltransferase: B1745_05025.
  Primary alcohol <=> Aldehyde. Primary alcohol + NAD+ <=> Aldehyde + NADH + H+ (R00623, EC 1.1.1.1). Catalysed by acetaldehyde dehydrogenase / alcohol dehydrogenase: B1745_05695.
